KBase model GCF_001017435.1: One carbon pool by folate
Organism: Caldimonas brevitalea
7 reactions and 5 genes.
The model file names no subsystems; reactions are grouped by the subsystem or pathway that their identifiers have in BiGG, VMH, KEGG or MetaCyc, so a group may be only a fragment of its pathway.

reaction | equation | compartment | EC | gene rule | PMID
rxn00910_c0: 5-methyltetrahydrofolate:NADP+ oxidoreductase | NADP + 5-Methyltetrahydrofolate <=> NADPH + H+ + 5-10-Methylenetetrahydrofolate | cytosol | 1.5.1.20 | AAW51_RS04675 | -
rxn00907_c0: 5,10-methylenetetrahydrofolate:NADP+ oxidoreductase | NADP + 5-10-Methylenetetrahydrofolate <=> NADPH + 5-10-Methenyltetrahydrofolate | cytosol | 1.5.1.5 | AAW51_RS15830 | -
rxn01211_c0: 5,10-Methenyltetrahydrofolate 5-hydrolase(decyclizing) | H2O + 5-10-Methenyltetrahydrofolate <=> H+ + 10-Formyltetrahydrofolate | cytosol | 3.5.4.9 | AAW51_RS15830 | -
rxn04954_c0: 5-methyltetrahydrofolate:NAD+ oxidoreductase | NAD + 5-Methyltetrahydrofolate <=> NADH + H+ + 5-10-Methylenetetrahydrofolate | cytosol | 1.5.1.20 | AAW51_RS04675 | -
rxn01653_c0: 5-Formyltetrahydrofolate cyclo-ligase (ADP-forming) | ATP + 5-Formyltetrahydrofolate => ADP + Phosphate + 5-10-Methenyltetrahydrofolate | cytosol | 6.3.3.2 | AAW51_RS02750 | -
rxn00686_c0: 5,6,7,8-Tetrahydrofolate:NADP+ oxidoreductase | NADP + Tetrahydrofolate <=> NADPH + H+ + Dihydrofolate | cytosol | 1.5.1.3 | AAW51_RS16555 and AAW51_RS16800 | -
rxn01602_c0: Dihydrofolate:NADP+ oxidoreductase | NADP + Dihydrofolate <=> NADPH + H+ + Folate | cytosol | 1.5.1.3 | AAW51_RS16800 and AAW51_RS16555 | -